A KEGG organism pathway
Organism: Streptomyces lydicus A02 (Prokaryotes > Bacteria > Actinomycetota > Streptomyces)
The steps and any description are KEGG's general ones. This genome's genes are matched to them by orthology.

## Reaction sequence 1
Step 1: D-Fructose 6-phosphate <=> D-Mannose 6-phosphate. D-Mannose 6-phosphate <=> D-Fructose 6-phosphate (R00772, EC 5.3.1.8). Catalysed by mannose-6-phosphate isomerase: T261_5079.
Step 2: D-Mannose 6-phosphate <=> D-Mannose 1-phosphate (R01818, EC 5.4.2.8). Catalysed by phosphomannomutase: T261_5075, T261_3118; mannose-1-phosphate guanylyltransferase / phosphomannomutase: T261_7222.
Step 3: D-Mannose 1-phosphate => GDP-mannose. GTP + D-Mannose 1-phosphate <=> Diphosphate + GDP-mannose (R00885, EC 2.7.7.13). Catalysed by mannose-1-phosphate guanylyltransferase: T261_5065; mannose-1-phosphate guanylyltransferase / phosphomannomutase: T261_7222.

## Further reactions
* GDP-mannose => GDP-4-dehydro-6-deoxy-D-mannose. GDP-mannose <=> GDP-4-dehydro-6-deoxy-D-mannose + H2O (R00888, EC 4.2.1.47). Catalysed by GDPmannose 4,6-dehydratase: T261_7948.
* D-Fructose => D-Fructose 6-phosphate. ATP + D-Fructose <=> ADP + D-Fructose 6-phosphate (R00760, EC 2.7.1.4). Catalysed by fructokinase: T261_6222.
* D-Fructose 6-phosphate => D-Fructose 1,6-bisphosphate. ATP + D-Fructose 6-phosphate <=> ADP + D-Fructose 1,6-bisphosphate (R00756, EC 2.7.1.11). Catalysed by ATP-dependent phosphofructokinase / diphosphate-dependent phosphofructokinase: T261_6048, T261_0503, T261_2643.
* D-Fructose 1,6-bisphosphate => D-Fructose 6-phosphate. D-Fructose 1,6-bisphosphate + H2O <=> D-Fructose 6-phosphate + Orthophosphate (R00762, EC 3.1.3.11). Catalysed by fructose-1,6-bisphosphatase II: T261_2991.
* D-Fructose 6-phosphate <=> D-Fructose 1,6-bisphosphate. Diphosphate + D-Fructose 6-phosphate <=> Orthophosphate + D-Fructose 1,6-bisphosphate (R00764, EC 2.7.1.90). Catalysed by ATP-dependent phosphofructokinase / diphosphate-dependent phosphofructokinase: T261_6048, T261_0503, T261_2643.
* D-Fructose 1,6-bisphosphate <=> D-Glyceraldehyde 3-phosphate. D-Fructose 1,6-bisphosphate <=> Glycerone phosphate + D-Glyceraldehyde 3-phosphate (R01068, EC 4.1.2.13). Catalysed by fructose-bisphosphate aldolase, class II: T261_4396, T261_1255.
* D-Glyceraldehyde 3-phosphate <=> Glycerone phosphate (R01015, EC 5.3.1.1). Catalysed by triosephosphate isomerase (TIM): T261_6235.
* D-Fructose 1-phosphate <=> Glycerone phosphate + D-Glyceraldehyde (R02568, EC 4.1.2.13). Catalysed by fructose-bisphosphate aldolase, class II: T261_4396, T261_1255.
* D-Mannose => D-Mannose 6-phosphate. Protein N(pi)-phospho-L-histidine + D-Mannose <=> Protein histidine + D-Mannose 6-phosphate (R02630, EC 2.7.1.191). Catalysed by mannose PTS system EIIBCA component: T261_5081.
* GDP-mannose => GDP-D-mannuronate. GDP-mannose + H2O + 2 NAD+ <=> GDP-D-mannuronate + 2 NADH + 2 H+ (R00880, EC 1.1.1.132). Catalysed by GDP-mannose 6-dehydrogenase: T261_7968.
* D-Sorbitol <=> D-Fructose. D-Sorbitol + NAD+ <=> D-Fructose + NADH + H+ (R00875, EC 1.1.1.14). Catalysed by L-iditol 2-dehydrogenase: T261_1406.
* alpha-D-Glucose <=> D-Fructose (R00878, EC 5.3.1.5). Catalysed by xylose isomerase: T261_1054.
* L-Fuculose 1-phosphate => (S)-Lactaldehyde + Glycerone phosphate. L-Fuculose 1-phosphate <=> Glycerone phosphate + (S)-Lactaldehyde (R02262, EC 4.1.2.17). Catalysed by L-fuculose-phosphate aldolase: T261_6299.
* D-Allose 6-phosphate <=> D-Allulose 6-phosphate (R09030, EC 5.3.1.6). Catalysed by ribose 5-phosphate isomerase B: T261_5439.
* L-Fucose => L-Fucono-1,5-lactone. L-Fucose + NAD+ <=> L-Fucono-1,5-lactone + NADH + H+ (R08926, EC 1.1.1.122). Catalysed by D-threo-aldose 1-dehydrogenase: T261_6573.
* L-Fucono-1,5-lactone => L-Fuconate. L-Fucono-1,5-lactone + H2O <=> L-Fuconate (R10689, EC 3.1.1.120). Catalysed by L-fucono-1,5-lactonase: T261_6574.
* L-Fuconate => 2-Dehydro-3-deoxy-L-fuconate. L-Fuconate <=> 2-Dehydro-3-deoxy-L-fuconate + H2O (R03688, EC 4.2.1.68). Catalysed by L-fuconate dehydratase: T261_6568.
* D-Mannitol 1-phosphate <=> Mannitol. D-Mannitol 1-phosphate + H2O <=> Mannitol + Orthophosphate (R02167, EC 3.1.3.22). Catalysed by mannitol-1-/sugar-/sorbitol-6-phosphatase: T261_6882, T261_5730, T261_6688, T261_1051.

This pathway is Fructose and mannose metabolism - Streptomyces lydicus A02.
KEGG pathway sld00051
Class: Metabolism > Carbohydrate metabolism

## Modules complete in this genome
* GDP-Man biosynthesis, Fru-6P => GDP-Man (M01000)
